Gut microbiome atlas model msp_0160: Phosphonate and phosphinate metabolism
Organism: [Faecalitalea] sp. UBA637 (metagenomic species pangenome msp_0160)
3 reactions.
The model file names no subsystems; reactions are grouped by the subsystem or pathway that their identifiers have in BiGG, VMH, KEGG or MetaCyc, so a group may be only a fragment of its pathway.

- CTP + H+ + 2-Trimethylaminoethylphosphonate ⇌ PPi + CMP-2-trimethylaminoethylphosphonate in the cytosol. CTP:choline-phosphate cytidylyltransferase (EC 2.7.7.15), no gene assigned.
- Pyruvate + Ciliatine ⇌ L-Alanine + Phosphonoacetaldehyde in the cytosol. (2-Aminoethyl)phosphonate:pyruvate aminotransferase (EC 2.6.1.37), no gene assigned.
- Acetyl-CoA + Demethylphosphinothricin ⇌ CoA + N-Adpt in the cytosol. acetyl-CoA:demethylphosphinothricin N-acetyltransferase (EC 2.3.1.-, 2.3.1.183), no gene assigned.